MapMan bin: RNA processing > pre-mRNA splicing > spliceosome-associated non-snRNP factor activities > splicing regulatory kinase (PRP4K)
Species: Acer truncatum
Database: MapMan bin assignment (PLAZA 5.0)
Identifier: 16.2.6.8
Parent bin: RNA processing > pre-mRNA splicing > spliceosome-associated non-snRNP factor activities

Genes assigned to this bin (1):
- Atru.chr11.1294
